A KEGG organism pathway
Organism: Acanthopagrus latus (yellowfin seabream) (Eukaryotes > Animals > Fishes > other Teleostei)
Derived from the reference map by orthology, which does not show that the pathway is active here.

Reaction sequence 1:
1. alpha-D-Glucose => alpha-D-Glucose 6-phosphate. ATP + alpha-D-Glucose <=> ADP + alpha-D-Glucose 6-phosphate (R01786, EC 2.7.1.1, 2.7.1.2). Catalysed by hexokinase: hkdc1 (119018798), 119018799, hk2 (119019461), 119024612, 119031006; glucokinase: gck (119019390). Alternatively: alpha-D-Glucose + ADP <=> alpha-D-Glucose 6-phosphate + AMP (R09085, EC 2.7.1.147). Catalysed by ADP-dependent glucokinase: adpgk2 (119018371), adpgk (119024730).
2. alpha-D-Glucose 6-phosphate <=> D-Fructose 6-phosphate (R13199, EC 5.3.1.9). Catalysed by glucose-6-phosphate isomerase: gpib (119017515), gpia (119023823).
3. D-Fructose 6-phosphate => D-Fructose 1,6-bisphosphate. ATP + D-Fructose 6-phosphate <=> ADP + D-Fructose 1,6-bisphosphate (R00756, EC 2.7.1.11). Catalysed by 6-phosphofructokinase 1: pfkpa (119008560), 119011335, pfkmb (119021257), pfkma (119022537), pfkla (119025719).
4. D-Fructose 1,6-bisphosphate <=> Glycerone phosphate + D-Glyceraldehyde 3-phosphate (R01068, EC 4.1.2.13). Catalysed by fructose-bisphosphate aldolase, class I: aldob (119007963), aldoab (119010005), 119014402, aldocb (119031636), aldoca (119033775).
5. Glycerone phosphate <=> D-Glyceraldehyde 3-phosphate. D-Glyceraldehyde 3-phosphate <=> Glycerone phosphate (R01015, EC 5.3.1.1). Catalysed by triosephosphate isomerase (TIM): tpi1b (119006381), 119016912.
6. D-Glyceraldehyde 3-phosphate <=> 3-Phospho-D-glyceroyl phosphate. D-Glyceraldehyde 3-phosphate + Orthophosphate + NAD+ <=> 3-Phospho-D-glyceroyl phosphate + NADH + H+ (R01061, EC 1.2.1.12). Catalysed by glyceraldehyde 3-phosphate dehydrogenase (phosphorylating): gapdh (119006365), 119016622; glyceraldehyde-3-phosphate dehydrogenase (phosphorylating), spermatogenic: gapdhs (119006109).
7. 3-Phospho-D-glyceroyl phosphate <=> 3-Phospho-D-glycerate. ATP + 3-Phospho-D-glycerate <=> ADP + 3-Phospho-D-glyceroyl phosphate (R01512, EC 2.7.2.3). Catalysed by phosphoglycerate kinase: pgk1 (119030897).
8. 3-Phospho-D-glycerate <=> 2-Phospho-D-glycerate. 2-Phospho-D-glycerate <=> 3-Phospho-D-glycerate (R01518, EC 5.4.2.11). Catalysed by 2,3-bisphosphoglycerate-dependent phosphoglycerate mutase: pgam1b (119020620), pgam2 (119030316), 119033753; bisphosphoglycerate/phosphoglycerate mutase: bpgm (119023925).
9. 2-Phospho-D-glycerate <=> Phosphoenolpyruvate. 2-Phospho-D-glycerate <=> Phosphoenolpyruvate + H2O (R00658, EC 4.2.1.11). Catalysed by enolase 1/2/3: 119006335, eno2 (119016910), eno1b (119021704), eno1a (119023326), eno3 (119026704); enolase 4: eno4 (119033136).
10. Phosphoenolpyruvate => Pyruvate. ATP + Pyruvate <=> ADP + Phosphoenolpyruvate (R00200, EC 2.7.1.40). Catalysed by pyruvate kinase: pklr (119006069), pkma (119017700), 119023679.

Reaction sequence 2:
1. Oxaloacetate => Phosphoenolpyruvate. GTP + Oxaloacetate <=> GDP + Phosphoenolpyruvate + CO2 (R00431, EC 4.1.1.32). Catalysed by phosphoenolpyruvate carboxykinase (GTP): pck2 (119009152), pck1 (119021905). Alternatively: ITP + Oxaloacetate <=> IDP + Phosphoenolpyruvate + CO2 (R00726, EC 4.1.1.32). Catalysed by phosphoenolpyruvate carboxykinase (GTP): pck2, pck1.
2. Phosphoenolpyruvate <=> 2-Phospho-D-glycerate. Reaction R00658 (119006335, eno2, eno1b, eno1a, eno3, eno4), as in step 9 of reaction sequence 1.
3. 2-Phospho-D-glycerate <=> 3-Phospho-D-glycerate. Reaction R01518 (pgam1b, pgam2, 119033753, bpgm), as in step 8 of reaction sequence 1.
4. 3-Phospho-D-glycerate <=> 3-Phospho-D-glyceroyl phosphate. Reaction R01512 (pgk1), as in step 7 of reaction sequence 1.
5. 3-Phospho-D-glyceroyl phosphate <=> D-Glyceraldehyde 3-phosphate. Reaction R01061 (gapdh, 119016622, gapdhs), as in step 6 of reaction sequence 1.
6. D-Glyceraldehyde 3-phosphate <=> Glycerone phosphate. Reaction R01015 (tpi1b, 119016912), as in step 5 of reaction sequence 1.
7. Glycerone phosphate + D-Glyceraldehyde 3-phosphate <=> D-Fructose 1,6-bisphosphate. Reaction R01068 (aldob, aldoab, 119014402, aldocb, aldoca), as in step 4 of reaction sequence 1.
8. D-Fructose 1,6-bisphosphate => D-Fructose 6-phosphate. D-Fructose 1,6-bisphosphate + H2O <=> D-Fructose 6-phosphate + Orthophosphate (R00762, EC 3.1.3.11). Catalysed by fructose-1,6-bisphosphatase I: 119019197, fbp2 (119019198), fbp1b (119029403).

Reaction sequence 3:
1. Pyruvate + Thiamin diphosphate => 2-(alpha-Hydroxyethyl)thiamine diphosphate. Pyruvate + Thiamin diphosphate <=> 2-(alpha-Hydroxyethyl)thiamine diphosphate + CO2 (R00014, EC 1.2.4.1). Catalysed by pyruvate dehydrogenase E1 component subunit alpha: 119009088, pdha1a (119031169); pyruvate dehydrogenase E1 component subunit beta: pdhb (119020379).
2. 2-(alpha-Hydroxyethyl)thiamine diphosphate + Enzyme N6-(lipoyl)lysine <=> [Dihydrolipoyllysine-residue acetyltransferase] S-acetyldihydrolipoyllysine + Thiamin diphosphate (R03270, EC 1.2.4.1). Catalysed by pyruvate dehydrogenase E1 component subunit alpha: 119009088, pdha1a; pyruvate dehydrogenase E1 component subunit beta: pdhb.
3. [Dihydrolipoyllysine-residue acetyltransferase] S-acetyldihydrolipoyllysine <=> Acetyl-CoA + Enzyme N6-(dihydrolipoyl)lysine. Acetyl-CoA + Enzyme N6-(dihydrolipoyl)lysine <=> CoA + [Dihydrolipoyllysine-residue acetyltransferase] S-acetyldihydrolipoyllysine (R02569, EC 2.3.1.12). Catalysed by pyruvate dehydrogenase E2 component (dihydrolipoyllysine-residue acetyltransferase): dlat (119031924).
* Alternative to steps 1-3: Pyruvate => Acetyl-CoA. Pyruvate + CoA + NAD+ <=> Acetyl-CoA + CO2 + NADH + H+ (R00209, EC 1.2.1.104). Catalysed by pyruvate dehydrogenase E1 component subunit alpha: 119009088, pdha1a; pyruvate dehydrogenase E1 component subunit beta: pdhb; dihydrolipoyl dehydrogenase: dldh (119025099); pyruvate dehydrogenase E2 component (dihydrolipoyllysine-residue acetyltransferase): dlat.
4. Enzyme N6-(dihydrolipoyl)lysine <=> Enzyme N6-(lipoyl)lysine. Enzyme N6-(dihydrolipoyl)lysine + NAD+ <=> Enzyme N6-(lipoyl)lysine + NADH + H+ (R07618, EC 1.8.1.4). Catalysed by dihydrolipoyl dehydrogenase: dldh.

Further reactions:
* alpha-D-Glucose <=> beta-D-Glucose (R01602, EC 5.1.3.3). Catalysed by aldose 1-epimerase: galm (119033856).
* beta-D-Glucose => beta-D-Glucose 6-phosphate. ATP + beta-D-Glucose <=> ADP + beta-D-Glucose 6-phosphate (R01600, EC 2.7.1.1, 2.7.1.2). Catalysed by hexokinase: hkdc1, 119018799, hk2, 119024612, 119031006; glucokinase: gck.
* beta-D-Glucose <=> beta-D-Glucose 6-phosphate. beta-D-Glucose + ADP <=> beta-D-Glucose 6-phosphate + AMP (R09086, EC 2.7.1.147). Catalysed by ADP-dependent glucokinase: adpgk2, adpgk.
* alpha-D-Glucose 6-phosphate => alpha-D-Glucose. alpha-D-Glucose 6-phosphate + H2O <=> alpha-D-Glucose + Orthophosphate (R01788, EC 3.1.3.9). Catalysed by glucose-6-phosphatase: g6pca.2 (119009921), g6pca.1 (119009922), g6pc3 (119010176), 119025707.
* alpha-D-Glucose 6-phosphate <=> beta-D-Glucose 6-phosphate (R02739, EC 5.3.1.9). Catalysed by glucose-6-phosphate isomerase: gpib, gpia.
* alpha-D-Glucose 6-phosphate <=> beta-D-Fructose 6-phosphate (R02740, EC 5.3.1.9). Catalysed by glucose-6-phosphate isomerase: gpib, gpia.
* 3-Phospho-D-glyceroyl phosphate <=> 2,3-Bisphospho-D-glycerate (R01662, EC 5.4.2.4). Catalysed by bisphosphoglycerate/phosphoglycerate mutase: bpgm.
* 2,3-Bisphospho-D-glycerate <=> 3-Phospho-D-glycerate. 2,3-Bisphospho-D-glycerate + Protein histidine <=> 3-Phospho-D-glycerate + Protein N(tau)-phospho-L-histidine (R01516, EC 5.4.2.11). Catalysed by bisphosphoglycerate/phosphoglycerate mutase: bpgm.
* 2,3-Bisphospho-D-glycerate => 2-Phospho-D-glycerate. 2,3-Bisphospho-D-glycerate + H2O <=> 2-Phospho-D-glycerate + Orthophosphate (R09532, EC 3.1.3.80). Catalysed by multiple inositol-polyphosphate phosphatase / 2,3-bisphosphoglycerate 3-phosphatase: minpp1b (119010299), 119033234, 119033235, 119033236.
* Acetate => Acetyl-CoA. ATP + Acetate + CoA <=> AMP + Diphosphate + Acetyl-CoA (R00235, EC 6.2.1.1). Catalysed by acetyl-CoA synthetase: acss2l (119011868), 119012174, acss2 (119022910), acss1 (119033014).
* Acetaldehyde <=> Acetate. Acetaldehyde + NAD+ + H2O <=> Acetate + NADH + H+ (R00710, EC 1.2.1.3). Catalysed by aldehyde dehydrogenase (NAD+): 119006796, 119011577, aldh16a1 (119013508), 119030206, aldh3a2b (119031467); aldehyde dehydrogenase family 9 member A1: aldh9a1b (119011614), aldh9a1a.1 (119029163); aldehyde dehydrogenase family 7 member A1: aldh7a1 (119028977).
* Acetaldehyde <=> Acetate. Acetaldehyde + NADP+ + H2O <=> Acetate + NADPH + H+ (R00711, EC 1.2.1.5). Catalysed by aldehyde dehydrogenase (NAD(P)+): aldh3b1 (119013696), aldh3b4 (119018957).
* (S)-Lactate <=> Pyruvate. (S)-Lactate + NAD+ <=> Pyruvate + NADH + H+ (R00703, EC 1.1.1.27). Catalysed by L-lactate dehydrogenase: ldhbb (119023802), ldha (119023982), ldhba (119032456).
* Ethanol <=> Acetaldehyde. Ethanol + NADP+ <=> Acetaldehyde + NADPH + H+ (R00746, EC 1.1.1.2). Catalysed by alcohol dehydrogenase (NADP+): akr1a1a (119019581), akr1a1b (119028837).
* Ethanol <=> Acetaldehyde. Ethanol + NAD+ <=> Acetaldehyde + NADH + H+ (R00754, EC 1.1.1.1). Catalysed by S-(hydroxymethyl)glutathione dehydrogenase / alcohol dehydrogenase: 119007446, 119007447, 119034249, 119034250, 119034251.
* D-Glucose 1-phosphate <=> alpha-D-Glucose 6-phosphate (R00959, EC 5.4.2.2). Catalysed by phosphoglucomutase: 119011446, pgm1 (119029117); phosphoglucomutase / phosphopentomutase: pgm2 (119028430).

Compounds on the reference map, across all species:
Pyruvate; Acetyl-CoA; D-Glucose; Acetate; Oxaloacetate; Thiamin diphosphate; Phosphoenolpyruvate; Acetaldehyde; D-Fructose 6-phosphate; D-Glucose 1-phosphate; Glycerone phosphate; D-Glyceraldehyde 3-phosphate; (S)-Lactate; 3-Phospho-D-glycerate; beta-D-Glucose; 3-Phospho-D-glyceroyl phosphate; alpha-D-Glucose; D-Fructose 1,6-bisphosphate; Ethanol; 2-Phospho-D-glycerate; alpha-D-Glucose 6-phosphate; 2,3-Bisphospho-D-glycerate; beta-D-Glucose 6-phosphate; Salicin; 2-(alpha-Hydroxyethyl)thiamine diphosphate; Arbutin; Arbutin 6-phosphate; Salicin 6-phosphate; Enzyme N6-(lipoyl)lysine; Enzyme N6-(dihydrolipoyl)lysine; [Dihydrolipoyllysine-residue acetyltransferase] S-acetyldihydrolipoyllysine

The pathway described above: Glycolysis / Gluconeogenesis - Acanthopagrus latus (yellowfin seabream)
KEGG pathway alat00010
Class: Metabolism > Carbohydrate metabolism

Glycolysis is the process of converting glucose into pyruvate and generating small amounts of ATP (energy) and NADH (reducing power). It is a central pathway that produces important precursor metabolites: six-carbon compounds of glucose-6P and fructose-6P and three-carbon compounds of glycerone-P, glyceraldehyde-3P, glycerate-3P, phosphoenolpyruvate, and pyruvate. Acetyl-CoA, another important precursor metabolite, is produced by oxidative decarboxylation of pyruvate. When the enzyme genes of this pathway are examined in completely sequenced genomes, the reaction steps of three-carbon compounds from glycerone-P to pyruvate form a conserved core module, which is found in almost all organisms and which sometimes contains operon structures in bacterial genomes. Gluconeogenesis is a synthesis pathway of glucose from noncarbohydrate precursors. It is essentially a reversal of glycolysis with minor variations of alternative paths.

Modules complete in this genome:
* Glycolysis, core module involving three-carbon compounds (M00002)
* Gluconeogenesis, oxaloacetate => fructose-6P (M00003)
* Glycolysis (Embden-Meyerhof pathway), glucose => pyruvate (M00001)
* Pyruvate oxidation, pyruvate => acetyl-CoA (M00307)

Related pathways:
* Citrate cycle (TCA cycle); Pentose phosphate pathway; Starch and sucrose metabolism; Pyruvate metabolism; Propanoate metabolism
